Vradi0051s00410 targets
Vigna radiata, PlantRegMap

Method: promoter scan with the factor's binding motif, no further support

Genes with the motif in their promoter (277):
Vradi06g02280, Vradi03g00650, Vradi07g24540, Vradi0007s00560, Vradi05g05310, Vradi0387s00060, Vradi03g03100, Vradi04g01140, Vradi08g15020, Vradi06g04350, Vradi02g14300, Vradi0073s00050, Vradi05g07280, Vradi0290s00070, Vradi0158s00330, Vradi06g12370, Vradi0023s00320, Vradi05g11400, Vradi07g29030, Vradi09g09910, Vradi07g31080, Vradi08g13080, Vradi0083s00870, Vradi0131s00160, Vradi10g08480,
Vradi06g01460, Vradi08g08820, Vradi0083s00940, Vradi08g00100, Vradi05g03190, Vradi0108s00170, Vradi01g03280, Vradi0413s00010, Vradi02g00080, Vradi08g17930, Vradi06g00100, Vradi05g13120, Vradi04g00790, Vradi05g18870, Vradi01g08110, Vradi05g00180, Vradi01g04890, Vradi09g06260, Vradi08g18240, Vradi0365s00040, Vradi07g26040, Vradi0380s00050, Vradi0073s00180, Vradi05g02820, Vradi07g24710,
Vradi05g18350, Vradi01g06400, Vradi09g09620, Vradi02g13300, Vradi05g17880, Vradi07g08870, Vradi07g02730, Vradi05g17230, Vradi0190s00230, Vradi0398s00060, Vradi05g11380, Vradi0347s00110, Vradi05g05090, Vradi02g00090, Vradi06g09240, Vradi03g02990, Vradi01g00290, Vradi05g06430, Vradi0086s00670, Vradi08g10650, Vradi0083s00720, Vradi09g04670, Vradi07g05680, Vradi0043s00150, Vradi07g29180,
Vradi02g03040, Vradi0270s00020, Vradi08g13500, Vradi06g11710, Vradi08g19320, Vradi11g00850, Vradi05g14540, Vradi0176s00110, Vradi01g01460, Vradi04g06860, Vradi04g06480, Vradi07g05830, Vradi10g03760, Vradi0478s00020, Vradi08g22210, Vradi09g05280, Vradi11g09350, Vradi09g04930, Vradi10g05270, Vradi03g03090, Vradi10g06350, Vradi06g03790, Vradi03g07120, Vradi06g00280, Vradi08g01290,
Vradi07g26550, Vradi08g23400, Vradi06g16890, Vradi05g10070, Vradi10g00350, Vradi0073s00410, Vradi08g15620, Vradi07g21990, Vradi01g12890, Vradi03g03550, Vradi07g07870, Vradi08g00380, Vradi10g12470, Vradi01g00550, Vradi11g11570, Vradi07g13210, Vradi07g19330, Vradi03g09170, Vradi07g01950, Vradi0222s00050, Vradi10g06860, Vradi11g07240, Vradi05g13800, Vradi07g09470, Vradi11g05000,
Vradi05g09810, Vradi05g18760, Vradi11g02030, Vradi08g00360, Vradi05g17420, Vradi07g18260, Vradi09g04980, Vradi03g09480, Vradi07g05070, Vradi0007s01950, Vradi0007s01110, Vradi07g02240, Vradi07g06450, Vradi03g04270, Vradi11g06800, Vradi06g11760, Vradi0239s00030, Vradi09g06870, Vradi05g10150, Vradi11g09330, Vradi04g10800, Vradi10g12540, Vradi0073s00210, Vradi08g07930, Vradi06g00910,
Vradi02g08310, Vradi0187s00020, Vradi06g10980, Vradi08g02880, Vradi05g20150, Vradi0320s00090, Vradi10g02220, Vradi02g13530, Vradi10g08740, Vradi08g03680, Vradi0389s00020, Vradi02g09280, Vradi10g03900, Vradi0322s00030, Vradi0007s02540, Vradi02g00580, Vradi10g13200, Vradi05g16440, Vradi06g03560, Vradi02g09470, Vradi06g15930, Vradi0007s01860, Vradi06g03450, Vradi08g01010, Vradi03g05260,
Vradi05g17700, Vradi11g09000, Vradi07g14030, Vradi01g02300, Vradi02g02480, Vradi0134s00560, Vradi10g01270, Vradi05g13440, Vradi06g03920, Vradi08g12680, Vradi09g01160, Vradi11g04680, Vradi06g08460, Vradi02g14490, Vradi08g06130, Vradi05g02260, Vradi06g00220, Vradi0100s00350, Vradi06g15040, Vradi08g23030, Vradi06g03850, Vradi01g10810, Vradi02g14430, Vradi0149s00250, Vradi06g13370,
Vradi08g10670, Vradi08g02100, Vradi05g13080, Vradi06g10010, Vradi01g10480, Vradi07g20510, Vradi0436s00030, Vradi0239s00110, Vradi03g00230, Vradi11g04560, Vradi10g00440, Vradi10g04430, Vradi09g08390, Vradi02g07900, Vradi07g06880, Vradi07g08300, Vradi05g06200, Vradi06g15090, Vradi05g10220, Vradi07g16240, Vradi07g26940, Vradi03g01780, Vradi0153s00050, Vradi09g06680, Vradi07g06370,
Vradi0043s00350, Vradi05g20240, Vradi03g02880, Vradi04g10010, Vradi07g23280, Vradi07g21250, Vradi11g12610, Vradi09g01510, Vradi01g09570, Vradi08g05440, Vradi07g04250, Vradi0134s00160, Vradi01g08880, Vradi11g01340, Vradi07g23680, Vradi0285s00120, Vradi08g14660, Vradi06g16960, Vradi11g11520, Vradi02g13850, Vradi0320s00040, Vradi05g08950, Vradi02g01560, Vradi05g11650, Vradi03g09180,
Vradi03g01720, Vradi06g15230, Vradi05g18200, Vradi11g01610, Vradi09g08780, Vradi11g12060, Vradi08g17550, Vradi06g02110, Vradi10g09460, Vradi04g08390, Vradi07g04410, Vradi07g25910, Vradi11g05940, Vradi04g05360, Vradi05g21560, Vradi05g13430, Vradi06g09660, Vradi0048s00300, Vradi08g14510, Vradi07g03180, Vradi07g14750, Vradi10g04210, Vradi02g04680, Vradi2142s00010, Vradi02g08720,
Vradi07g12450, Vradi02g05100
